# Lipid metabolism > lipid degradation > fatty acid degradation > glyoxylate cycle

Organism: Magnolia biondii
Source: MapMan bin assignment (PLAZA 5.0)

Lipid metabolism > lipid degradation > fatty acid degradation > glyoxylate cycle > citrate synthase (2):
- MBI06_g08524_MAGBIO
- MBI07_g00476_MAGBIO

Lipid metabolism > lipid degradation > fatty acid degradation > glyoxylate cycle > aconitase (3):
- MBI02_g21873_MAGBIO
- MBI18_g04553_MAGBIO
- MBI09_g08864_MAGBIO

Lipid metabolism > lipid degradation > fatty acid degradation > glyoxylate cycle > isocitrate lyase (1):
MBI02_g10107_MAGBIO

Lipid metabolism > lipid degradation > fatty acid degradation > glyoxylate cycle > malate synthase (1):
- MBI11_g05409_MAGBIO

Lipid metabolism > lipid degradation > fatty acid degradation > glyoxylate cycle > peroxisomal NAD-dependent malate dehydrogenase (2):
MBI16_g26742_MAGBIO, MBI16_g33606_MAGBIO

Identifier: 5.7.3.6
Parent bin: Lipid metabolism > lipid degradation > fatty acid degradation
Child terms with annotated genes: Lipid metabolism > lipid degradation > fatty acid degradation > glyoxylate cycle > citrate synthase (2); Lipid metabolism > lipid degradation > fatty acid degradation > glyoxylate cycle > aconitase (3); Lipid metabolism > lipid degradation > fatty acid degradation > glyoxylate cycle > isocitrate lyase (1); Lipid metabolism > lipid degradation > fatty acid degradation > glyoxylate cycle > malate synthase (1); Lipid metabolism > lipid degradation > fatty acid degradation > glyoxylate cycle > peroxisomal NAD-dependent malate dehydrogenase (2)
